# Lipid metabolism > lipid trafficking > endoplasmic reticulum-plastid lipid transfer > phospholipid transverse translocation > phospholipid scramblase

Organism: Vanilla planifolia
Source: MapMan bin assignment (PLAZA 5.0)

Genes assigned to this bin (1):
- HPP92_015127

Identifier: 5.8.2.1.2
Parent bin: Lipid metabolism > lipid trafficking > endoplasmic reticulum-plastid lipid transfer > phospholipid transverse translocation
